Organism: Streptomyces vinaceus. Proteins placed by automatic annotation (unreviewed entries).

Member: 3-hydroxyacyl-CoA dehydrogenase (EC 1.1.1.35). Genes: CP980_07675 (A0A5J6J334), CP980_06025 (A0A5J6JAF9)
  a (3S)-3-hydroxyacyl-CoA + NAD(+) = a 3-oxoacyl-CoA + NADH + H(+) [RHEA:22432]

Pathway: fatty acid beta-oxidation (lipid metabolism) in Streptomyces vinaceus.
